Citrate cycle (TCA cycle) in unclassified Sutterellaceae (metagenomic species pangenome msp_0937)
Subsystem of Gut microbiome atlas model msp_0937, a genome-scale metabolic model of unclassified Sutterellaceae (metagenomic species pangenome msp_0937). It holds 13 reactions.
The model file names no subsystems; reactions are grouped by the subsystem or pathway that their identifiers have in BiGG, VMH, KEGG or MetaCyc, so a group may be only a fragment of its pathway.

1. Oxalosuccinate:NADP+ oxidoreductase (decarboxylating), EC 1.1.1.42
   H+ + Oxalosuccinate => CO2 + 2-Oxoglutarate  (cytosol)

2. 2-Oxoglutarate:Thiamin diphosphate 2-oxidoreductase(decarboxylating, EC 1.2.4.2
   2-Oxoglutarate + TPP + H+ => CO2 + 3-Carboxy-1-hydroxypropyl-ThPP  (cytosol)

3. 3-Carboxy-1-hydroxypropyl-ThPP:lipoamde, EC 1.2.4.2
   Lipoamide + 3-Carboxy-1-hydroxypropyl-ThPP => TPP + S-Succinyldihydrolipoamide  (cytosol)

4. succinyl-CoA:enzyme N6-(dihydrolipoyl)lysine S-succinyltransferase, EC 2.3.1.61
   Succinyl-CoA + Dihydrolipoamide <=> CoA + S-Succinyldihydrolipoamide  (cytosol)

5. (S)-malate:NAD+ oxidoreductase, EC 1.1.1.37
   NAD + L-Malate <=> NADH + Oxaloacetate + H+  (cytosol)

6. Pyruvate:carbon-dioxide ligase (ADP-forming), EC 6.4.1.1
   ATP + Pyruvate + H2CO3 <=> ADP + Phosphate + Oxaloacetate + H+  (cytosol)

7. Citrate oxaloacetate-lyase ((pro-3S)-CH2COO- -> acetyl-CoA), EC 2.3.3.1, 2.3.3.3, 4.1.3.7
   H2O + Acetyl-CoA + Oxaloacetate => CoA + H+ + Citrate  (cytosol)

8. citrate hydro-lyase, EC 4.2.1.3, 4.2.1.4
   Citrate <=> H2O + cis-Aconitate  (cytosol)

9. isocitrate hydro-lyase, EC 4.2.1.3
   Isocitrate <=> H2O + cis-Aconitate  (cytosol)

10. Succinate:CoA ligase (ADP-forming), EC 6.2.1.4, 6.2.1.5
   ATP + CoA + Succinate <=> ADP + Phosphate + Succinyl-CoA  (cytosol)

11. (S)-Malate hydro-lyase, EC 4.2.1.2
   L-Malate <=> H2O + Fumarate  (cytosol)

12. Succinate:ubiquinone oxidoreductase, EC 1.3.5.1
   Succinate + Q <=> Fumarate + QH2  (cytosol)

13. Isocitrate:NADP+ oxidoreductase (decarboxylating), EC 1.1.1.42
   NADPH + H+ + Oxalosuccinate => NADP + Isocitrate  (cytosol)